Clusters of the STRING functional association network
Organism: Schizosaccharomyces cryophilus OY26

Proton-transporting V-type ATPase, V0 domain, and ATP synthase alpha/beta family, nucleotide-binding domain: SPOG_01590, SPOG_00400, SPOG_01661, SPOG_01896, SPOG_02067, SPOG_02085
DNA-binding transcription activator activity, and Regulation of transcription involved in meiotic cell cycle: SPOG_04361, SPOG_04456, SPOG_02394, SPOG_03298, SPOG_01031, SPOG_02558, SPOG_00414, SPOG_04875, SPOG_00505, SPOG_02005, SPOG_02188, SPOG_02194, SPOG_04690, SPOG_02997, SPOG_00220, SPOG_04824, SPOG_04516, SPOG_00932, SPOG_02955, SPOG_03992, SPOG_00558, SPOG_00200, SPOG_01977, SPOG_04709, SPOG_03135, SPOG_02771
Proton-transporting V-type ATPase, V1 domain: SPOG_02355, SPOG_00931, SPOG_01753, SPOG_04609, SPOG_03729
Basic region leucin zipper, and Transcription repressor complex: SPOG_04456, SPOG_02558, SPOG_02005, SPOG_04690, SPOG_02997, SPOG_04516, SPOG_02955, SPOG_03992, SPOG_00558, SPOG_00200, SPOG_01977, SPOG_03135
Peptidyl-arginine methylation, and IOC4-like, PWWP domain: SPOG_02074, SPOG_03906, SPOG_01511, SPOG_00486, SPOG_01922
Mixed, incl. Mcs4 RR-MAPKKK complex, and Inositol phosphate biosynthetic process: SPOG_04307, SPOG_01010, SPOG_00877, SPOG_02415, SPOG_03819, SPOG_04543, SPOG_04278, SPOG_03386, SPOG_03416, SPOG_02418, SPOG_00157, SPOG_01257, SPOG_02647, SPOG_02150
Tup N-terminal, and Response to maltose: SPOG_04456, SPOG_02558, SPOG_02005, SPOG_04516, SPOG_01977, SPOG_03135
Mcs4 RR-MAPKKK complex, and Positive regulation of p38MAPK cascade: SPOG_04307, SPOG_01010, SPOG_02415, SPOG_04278, SPOG_01257, SPOG_02647, SPOG_02150
Mixed, incl. Cyclic phosphodiesterase, and The phototransduction cascade: SPOG_00921, SPOG_03799, SPOG_03815, SPOG_01583, SPOG_04628, SPOG_04843
2-oxoglutarate-dependent dioxygenase activity, and Ino80 complex: SPOG_01584, SPOG_03205, SPOG_02723, SPOG_03351, SPOG_00465, SPOG_04776, SPOG_00294, SPOG_01708, SPOG_01859, SPOG_03936, SPOG_03081
Ino80 complex: SPOG_03205, SPOG_03351, SPOG_00465, SPOG_00294, SPOG_03936
Glycoside hydrolase superfamily, and Amino acid permease, conserved site: SPOG_01388, SPOG_03287, SPOG_04427, SPOG_04407, SPOG_04369, SPOG_02340, SPOG_01404, SPOG_02419, SPOG_01460, SPOG_02654, SPOG_00925, SPOG_01050, SPOG_01021, SPOG_01176, SPOG_01191, SPOG_00365, SPOG_00493, SPOG_00755, SPOG_04936, SPOG_01787, SPOG_01850, SPOG_01915, SPOG_02478, SPOG_00011, SPOG_00060, SPOG_04756, SPOG_04791, SPOG_01610, SPOG_01620, SPOG_02083, SPOG_02011, SPOG_03828, SPOG_02094, SPOG_03863, SPOG_00908, SPOG_04903, SPOG_02226, SPOG_02491, SPOG_00364, SPOG_01717, SPOG_01786, SPOG_04657, SPOG_04755, SPOG_03285, SPOG_02602, SPOG_04971, SPOG_01600, SPOG_02195, SPOG_03025, SPOG_03005
Amino acid transport across the plasma membrane, and Alpha-glucosidase activity: SPOG_01388, SPOG_03287, SPOG_04427, SPOG_04369, SPOG_01404, SPOG_02419, SPOG_01460, SPOG_02654, SPOG_01021, SPOG_01191, SPOG_00365, SPOG_00493, SPOG_00755, SPOG_04936, SPOG_01850, SPOG_01915, SPOG_02478, SPOG_00011, SPOG_01610, SPOG_01620, SPOG_02083, SPOG_03828, SPOG_02094, SPOG_00908, SPOG_02226, SPOG_02491, SPOG_00364, SPOG_01717, SPOG_04657, SPOG_04755, SPOG_03285, SPOG_04971, SPOG_03025
Amino acid transport across the plasma membrane, and Alpha-glucosidase activity: SPOG_01388, SPOG_03287, SPOG_04427, SPOG_01404, SPOG_02419, SPOG_01460, SPOG_02654, SPOG_01021, SPOG_01191, SPOG_00365, SPOG_00493, SPOG_00755, SPOG_01850, SPOG_01915, SPOG_02478, SPOG_00011, SPOG_01610, SPOG_01620, SPOG_03828, SPOG_02094, SPOG_00908, SPOG_02226, SPOG_02491, SPOG_00364, SPOG_01717, SPOG_04755, SPOG_03285, SPOG_04971
Amino acid transport across the plasma membrane, and Galactose mutarotase, N-terminal barrel: SPOG_01388, SPOG_03287, SPOG_04427, SPOG_01404, SPOG_02419, SPOG_02654, SPOG_01021, SPOG_01191, SPOG_00493, SPOG_00755, SPOG_01850, SPOG_01915, SPOG_02478, SPOG_00011, SPOG_01610, SPOG_01620, SPOG_03828, SPOG_00908, SPOG_02226, SPOG_01717, SPOG_04755, SPOG_03285, SPOG_04971
Glycosyl hydrolase, all-beta, and GH15-like domain: SPOG_03287, SPOG_01404, SPOG_01191, SPOG_00493, SPOG_01850, SPOG_03828, SPOG_02226, SPOG_01717, SPOG_04755, SPOG_04971
Alpha-glucosidase activity: SPOG_01191, SPOG_00493, SPOG_03828, SPOG_02226, SPOG_04971
Amino acid permease, conserved site, and Alpha-amylase, domain C: SPOG_01388, SPOG_04427, SPOG_00755, SPOG_00011, SPOG_01620
Regulation of transcription involved in meiotic cell cycle: SPOG_04690, SPOG_02997, SPOG_02955, SPOG_03992, SPOG_00200
Cell wall beta-glucan metabolic process, and Receptor L-domain: SPOG_04407, SPOG_02340, SPOG_00925, SPOG_01050, SPOG_01176, SPOG_01787, SPOG_00060, SPOG_04756, SPOG_04791, SPOG_02011, SPOG_03863, SPOG_04903, SPOG_01786, SPOG_02602, SPOG_01600, SPOG_02195, SPOG_03005
Glucan exo-1,3-beta-glucosidase activity, and Glycosyl transferase, family 48: SPOG_01176, SPOG_03863, SPOG_01786, SPOG_02602, SPOG_03005
GPI-anchor, and Receptor L-domain: SPOG_00925, SPOG_01787, SPOG_00060, SPOG_02011, SPOG_04903
Mixed, incl. Conidiation protein 6, and Amino acid/polyamine transporter I: SPOG_03567, SPOG_03509, SPOG_02228, SPOG_02229, SPOG_03511, SPOG_03395, SPOG_00902, SPOG_02417
Exomer complex, and GAT domain: SPOG_02462, SPOG_00758, SPOG_04812, SPOG_01711, SPOG_03106, SPOG_04074
Mixed, incl. Oligopeptide transmembrane transporter activity, and Cellular amide catabolic process: SPOG_04457, SPOG_01220, SPOG_01613, SPOG_02640, SPOG_00010, SPOG_02562, SPOG_00454, SPOG_04973, SPOG_01910, SPOG_02030, SPOG_02962, SPOG_00898, SPOG_04794, SPOG_04839, SPOG_02225
Mixed, incl. Cellular amide catabolic process, and Purine metabolism: SPOG_02640, SPOG_00010, SPOG_02562, SPOG_00454, SPOG_04973, SPOG_01910, SPOG_02962, SPOG_04794, SPOG_04839, SPOG_02225
Cellular amide catabolic process, and Purine metabolism: SPOG_02640, SPOG_02562, SPOG_00454, SPOG_01910, SPOG_04794
Mixed, incl. Fork head domain, and Zinc finger, GATA-type: SPOG_02394, SPOG_03298, SPOG_01031, SPOG_00414, SPOG_04875, SPOG_00505, SPOG_02188, SPOG_02194, SPOG_00220, SPOG_04824, SPOG_00932, SPOG_04709, SPOG_02771
Tetrapeptide transporter, OPT1/isp4, and Oligopeptide import across plasma membrane: SPOG_04457, SPOG_01220, SPOG_01613, SPOG_02030, SPOG_00898
Transcription factor GATA, and MADS SRF-like: SPOG_03298, SPOG_00414, SPOG_04875, SPOG_00932, SPOG_04709
Mixed, incl. Eukaryotic translation initiation factor 2B complex, and Eukaryotic translation initiation factor 2alpha kinase activity: SPOG_00708, SPOG_02477, SPOG_01581, SPOG_01123, SPOG_01703, SPOG_02553, SPOG_04722, SPOG_03704, SPOG_01224, SPOG_00704, SPOG_00053, SPOG_01887, SPOG_02770, SPOG_05116, SPOG_02175
Eukaryotic translation initiation factor 2B complex, and Eukaryotic translation initiation factor 2alpha kinase activity: SPOG_02477, SPOG_01581, SPOG_01123, SPOG_02553, SPOG_04722, SPOG_03704, SPOG_01224, SPOG_00704, SPOG_02770, SPOG_02175
Eukaryotic translation initiation factor 2B complex: SPOG_02477, SPOG_01581, SPOG_02553, SPOG_04722, SPOG_03704
Mixed, incl. Thiamine metabolism, and Pyridoxal phosphate metabolic process: SPOG_00949, SPOG_00703, SPOG_04893, SPOG_02404, SPOG_01410, SPOG_03326, SPOG_03356, SPOG_00887, SPOG_01142, SPOG_01168, SPOG_01212, SPOG_00555, SPOG_00296, SPOG_00090, SPOG_04802, SPOG_01836, SPOG_03742, SPOG_03172, SPOG_04367, SPOG_04308, SPOG_04779, SPOG_01411, SPOG_04730, SPOG_03290, SPOG_03050, SPOG_04863, SPOG_01604, SPOG_01718, SPOG_03676, SPOG_03685, SPOG_03066, SPOG_03051
Thiamine metabolism, and Pyridoxal phosphate metabolic process: SPOG_00703, SPOG_04893, SPOG_02404, SPOG_01410, SPOG_03326, SPOG_01142, SPOG_01168, SPOG_00555, SPOG_00090, SPOG_04802, SPOG_01836, SPOG_03742, SPOG_03172, SPOG_04308, SPOG_04779, SPOG_01411, SPOG_04730, SPOG_03050, SPOG_01718, SPOG_03685, SPOG_03066, SPOG_03051
Thiamine metabolic process, and Synthesis of IPs in the ER lumen: SPOG_04893, SPOG_03326, SPOG_01142, SPOG_00555, SPOG_00090, SPOG_04802, SPOG_01836, SPOG_03172, SPOG_03050, SPOG_03066, SPOG_03051
Thiamine diphosphate metabolic process: SPOG_04893, SPOG_03326, SPOG_01142, SPOG_00555, SPOG_03050, SPOG_03051
Pyridoxal phosphate metabolic process: SPOG_00703, SPOG_02404, SPOG_01168, SPOG_03742, SPOG_04730, SPOG_03685
Glycerophosphodiester transmembrane transport, and SPX domain: SPOG_00949, SPOG_03356, SPOG_00887, SPOG_01212, SPOG_00296, SPOG_04367, SPOG_03290, SPOG_04863, SPOG_01604, SPOG_03676
SPX domain, and Domain of unknown function DUF202: SPOG_00949, SPOG_01212, SPOG_00296, SPOG_03290, SPOG_04863
